# Mitophagy - animal - Phocoena phocoena (harbor porpoise)
KEGG pathway pphc04137
Organism: Phocoena phocoena (harbor porpoise) (Eukaryotes > Animals > Mammals > Artiodactyla)
Genes are placed on KEGG's reference pathway by orthology. The organism may not use every step.
Only part of this genome's gene assignments is listed here.
Class: Cellular Processes > Transport and catabolism

Interactions and regulation (reference wiring, genes placed by orthology)
Key: -> activation, -| inhibition, => induced expression, =| repressed expression, --- binding, -+- dissociation, ..> indirect effect, -/- lost interaction, ... state change.
AMFR -> the complex of UBB/UBC + MFN1 group (MFN1, MFN2, RHOT1, RHOT2, FKBP8, TOMM70) (ubiquitination)
SMURF1/SMURF2 -> the complex of UBB/UBC + MFN1 group (ubiquitination)
TRAF2 -> the complex of UBB/UBC + MFN1 group (ubiquitination)
the complex of PINK1 + TOMM40L/TOMM40 + TOMM70 + TOMM20L/TOMM20/136129941 [TOM20] + TOMM7/136121450 [TOM7] -> SIAH1; ARIH1; BECN2/BECN1
the complex of PINK1 + TOMM40L/TOMM40 + TOMM70 + TOMM20L/TOMM20/136129941 [TOM20] + TOMM7/136121450 [TOM7] -> PRKN (phosphorylation)
ARIH1 -> the complex of UBB/UBC + MFN1 group (ubiquitination)
SIAH1 -> the complex of UBB/UBC + MFN1 group (ubiquitination)
PRKN -> the complex of UBB/UBC + MFN1 group (ubiquitination)
PRKN -| MFN2
PINK1 -> BCL2L1 (phosphorylation)
BCL2L1 -| PGAM5
PGAM5 -| FUNDC1 (dephosphorylation)
FUNDC1 --- GABARAPL1 group (GABARAPL1, GABARAP, GABARAPL2, MAP1LC3A, MAP1LC3C, MAP1LC3B)
HUWE1 -> the complex of UBB/UBC + MFN1 group (ubiquitination)
MUL1 -> the complex of UBB/UBC + MFN1 group (ubiquitination)
TBK1 -> SQSTM1; CALCOCO2; OPTN (phosphorylation)
CALCOCO2 --- GABARAPL1 group
SQSTM1 --- GABARAPL1 group
OPTN --- GABARAPL1 group
USP8 -> PRKN
USP15 -| MFN1 group
MFN1 group --- TAX1BP1; SQSTM1; CALCOCO2; OPTN; NBR1
TAX1BP1 --- GABARAPL1 group
NBR1 --- GABARAPL1 group
USP30 -| MFN1 group
CSNK2A1/CSNK2A2/CSNK2B -| FUNDC1 (phosphorylation)
SRC -| FUNDC1 (phosphorylation)
ULK1 -> FUNDC1; BNIP3 (phosphorylation)
BNIP3 --- GABARAPL1 group
EIF2AK3 phosphorylates EIF2S1
EIF2S1 -> ATF4
ATF4 => PRKN
HRAS group (HRAS, KRAS, NRAS, MRAS, RRAS, RRAS2) -> HIF1A (indirect effect)
HIF1A => BNIP3
MAPK9/MAPK10/MAPK8 -> JUN (phosphorylation)
E2F1 => BNIP3
RELA =| BNIP3
FKBP8 --- GABARAPL1 group
MUL1 --- GABARAPL1 group
SAMM50 --- GABARAPL1 group
PHB2 --- GABARAPL1 group
NLRX1 --- GABARAPL1 group
MTX3/MTX2/MTX1 --- GABARAPL1 group
RABGEF1 -> RAB5A/RAB5B/RAB5C
the complex of MON1A/MON1B + CCZ1 -> RAB7A/RAB7B
PRKN -> MITF; TFE3 (indirect effect)
FIS1 -> TBC1D15/TBC1D17
TBC1D15/TBC1D17 -> RAB7A/RAB7B

Genes
HRAS (136127647): GTPase HRas [K02833]
CSNK2A1 (136135735): casein kinase II subunit alpha [K03097; EC 2.7.11.1]
CSNK2A2 (136140584): casein kinase II subunit alpha [K03097; EC 2.7.11.1]
CSNK2B (136129973): casein kinase II subunit beta [K03115]
TRAF2 (136124385): TNF receptor-associated factor 2 [K03173; EC 2.3.2.27]
EIF2S1 (136118214): translation initiation factor 2 subunit 1 [K03237]
ATF4 (136130502): cyclic AMP-dependent transcription factor ATF-4 [K04374]
MAPK9 (136120654): mitogen-activated protein kinase 8/9/10 (c-Jun N-terminal kinase) [K04440; EC 2.7.11.24]
MAPK10 (136123458): mitogen-activated protein kinase 8/9/10 (c-Jun N-terminal kinase) [K04440; EC 2.7.11.24]
MAPK8 (136136253): mitogen-activated protein kinase 8/9/10 (c-Jun N-terminal kinase) [K04440; EC 2.7.11.24]
JUN (136124869): transcription factor AP-1 [K04448]
TP53 (136138321): tumor protein p53 [K04451]
SIAH1 (136140288): E3 ubiquitin-protein ligase SIAH1 [K04506; EC 2.3.2.27]
PRKN (136132181): parkin [K04556; EC 2.3.2.31]
BCL2L1 (136134391): Bcl-2-like 1 (apoptosis regulator Bcl-X) [K04570]
SMURF1 (136134664): E3 ubiquitin ligase SMURF1/2 [K04678; EC 2.3.2.26]
SMURF2 (136139031): E3 ubiquitin ligase SMURF1/2 [K04678; EC 2.3.2.26]
SP1 (136130595): transcription factor Sp1 [K04684]
RELA (136127446): transcription factor p65 [K04735]
TBK1 (136130419): TANK-binding kinase 1 [K05410; EC 2.7.11.10]
PINK1 (136125098): PTEN induced putative kinase 1 [K05688; EC 2.7.11.1]
SRC (136134900): tyrosine-protein kinase Src [K05704; EC 2.7.10.2]
MFN2 (136138112): mitofusin 2 [K06030; EC 3.6.5.-]
SAMM50 (136130591): outer membrane protein insertion porin family [K07277]
KRAS (136130334): GTPase KRas [K07827]
NRAS (136125894): GTPase NRas [K07828]
RRAS (136140187): Ras-related protein R-Ras [K07829]
RRAS2 (136126618): Ras-related protein R-Ras2 [K07830]
MRAS (136122250): Ras-related protein M-Ras [K07831]
RHOT1 (136138708): mitochondrial Rho GTPase 1 [K07870; EC 3.6.5.-]
RHOT2 (136135543): mitochondrial Rho GTPase 2 [K07871; EC 3.6.5.-]
RAB5A (136122170): Ras-related protein Rab-5A [K07887]
RAB5B (136130705): Ras-related protein Rab-5B [K07888]
RAB5C (136138068): Ras-related protein Rab-5C [K07889]
RAB7A (136128887): Ras-related protein Rab-7A [K07897; EC 3.6.5.2]
RAB7B (136138157): Ras-related protein Rab-7B [K07898]
HIF1A (136117888): hypoxia-inducible factor 1 alpha [K08268]
BECN2 (136135464): beclin [K08334]
BECN1 (136138493): beclin [K08334]
GABARAPL1 (136130867): GABA(A) receptor-associated protein [K08341]
GABARAP (136138104): GABA(A) receptor-associated protein [K08341]
GABARAPL2 (136140647): GABA(A) receptor-associated protein [K08341]
UBC (136133075): ubiquitin B/C [K08770]
UBB (136138047): ubiquitin B/C [K08770]
EIF2AK3 (136133837): eukaryotic translation initiation factor 2-alpha kinase 3 [K08860; EC 2.7.11.1]
TFE3 (136143109): transcription factor E3 [K09105]
FOXO3 (136131793): forkhead box protein O3 [K09408]
MITF (136129440): microphthalmia-associated transcription factor [K09455]
FKBP8 (136120665): FK506-binding protein 8 [K09574; EC 5.2.1.8]
MAP1LC3A (136134651): microtubule-associated protein 1 light chain [K10435]
MAP1LC3C (136138578): microtubule-associated protein 1 light chain [K10435]
MAP1LC3B (136140930): microtubule-associated protein 1 light chain [K10435]
HUWE1 (136142582): E3 ubiquitin-protein ligase HUWE1 [K10592; EC 2.3.2.26]
AMFR (136141009): E3 ubiquitin-protein ligase AMFR [K10636; EC 2.3.2.36]
TOMM40L (136131775): mitochondrial import receptor subunit TOM40 [K11518]
TOMM40 (136140525): mitochondrial import receptor subunit TOM40 [K11518]
USP8 (136119255): ubiquitin carboxyl-terminal hydrolase 8 [K11839; EC 3.4.19.12]
USP30 (136132933): ubiquitin carboxyl-terminal hydrolase 30 [K11851; EC 3.4.19.12]
ARIH1 (136118294): ariadne-1 [K11968; EC 2.3.2.31]
NLRX1 (136126628): NLR family member X1 [K12653]
VCP (136124723): transitional endoplasmic reticulum ATPase [K13525]
SQSTM1 (136119873): sequestosome 1 [K14381]
BNIP3 (136136294): BCL2/adenovirus E1B 19 kDa protein-interacting protein 3 [K15464]
PGAM5 (136132994): serine/threonine-protein phosphatase PGAM5 [K15637; EC 3.1.3.16]
MUL1 (136133675): E3 ubiquitin-protein ligase MUL1 [K15688; EC 2.3.2.27]
PHB2 (136130490): prohibitin 2 [K17081]
E2F1 (136135110): transcription factor E2F1 [K17454]
TOMM70 (136122503): mitochondrial import receptor subunit TOM70 [K17768]
TOMM20L (136118373): mitochondrial import receptor subunit TOM20 [K17770]
136129941: mitochondrial import receptor subunit TOM20 [K17770]
TOMM20 (136136543): mitochondrial import receptor subunit TOM20 [K17770]
136121450: mitochondrial import receptor subunit TOM7 [K17771]
TOMM7 (136128333): mitochondrial import receptor subunit TOM7 [K17771]
MTX3 (136121314): metaxin [K17776]
MTX2 (136125630): metaxin [K17776]
MTX1 (136127820): metaxin [K17776]
ATG9A (136125519): autophagy-related protein 9 [K17907]
ATG9B (136127995): autophagy-related protein 9 [K17907]
FIS1 (136135221): mitochondrial fission 1 protein [K17969]
FUNDC1 (136142859): FUN14 domain-containing protein 1 [K17986]
NBR1 (136138484): next to BRCA1 gene 1 protein [K17987]
TBC1D17 (136140414): TBC1 domain family member 17 [K19945]
OPTN (136118577): optineurin [K19946]
RABGEF1 (136134379): Rab5 GDP/GTP exchange factor [K20131]
TBC1D15 (136131596): TBC1 domain family member 15 [K20168]
MON1A (136129410): vacuolar fusion protein MON1 [K20195]
MON1B (136141332): vacuolar fusion protein MON1 [K20195]
USP15 (136131043): ubiquitin carboxyl-terminal hydrolase 15 [K21343; EC 3.4.19.12]
TAX1BP1 (136128029): Tax1-binding protein 1 [K21347]
CALCOCO2 (136137946): calcium-binding and coiled-coil domain-containing protein 2 [K21348]
MFN1 (136122147): mitofusin 1 [K21356; EC 3.6.5.-]
ULK1 (136132767): serine/threonine-protein kinase ULK1 [K21357; EC 2.7.11.1]
CCZ1 (136134896): vacuolar fusion protein CCZ1, animal type [K27045]
